L-lysine biosynthesis via DAP pathway in Ruegeria intermedia

Class: Amino-acid biosynthesis. Proteins placed by automatic annotation (unreviewed entries).

Sub-pathway: (S)-tetrahydrodipicolinate from L-aspartate
Step 1 of 4: aspartate kinase (EC 2.7.2.4). Genes: SAMN05444279_11038 (A0A1M4WZQ3)
  L-aspartate + ATP = 4-phospho-L-aspartate + ADP [RHEA:23776]
Step 2 of 4: aspartate-semialdehyde dehydrogenase (EC 1.2.1.11). Genes: asd (SAMN05444279_10121, A0A1M4SBE5)
  L-aspartate 4-semialdehyde + phosphate + NADP(+) = 4-phospho-L-aspartate + NADPH + H(+) [RHEA:24284]
Step 3 of 4: 4-hydroxy-tetrahydrodipicolinate synthase (EC 4.3.3.7). Genes: dapA (SAMN05444279_10818, A0A1M4W8T9)
  L-aspartate 4-semialdehyde + pyruvate = (2S,4S)-4-hydroxy-2,3,4,5-tetrahydrodipicolinate + H2O + H(+) [RHEA:34171]
Step 4 of 4: 4-hydroxy-tetrahydrodipicolinate reductase (EC 1.17.1.8). Genes: dapB (SAMN05444279_101295, A0A1M4SUY0)
  (S)-2,3,4,5-tetrahydrodipicolinate + NADP(+) + H2O = (2S,4S)-4-hydroxy-2,3,4,5-tetrahydrodipicolinate + NADPH + H(+) [RHEA:35331]
  (S)-2,3,4,5-tetrahydrodipicolinate + NAD(+) + H2O = (2S,4S)-4-hydroxy-2,3,4,5-tetrahydrodipicolinate + NADH + H(+) [RHEA:35323]

Sub-pathway: LL-2,6-diaminopimelate from (S)-tetrahydrodipicolinate (succinylase route)
Step 1 of 3: 2,3,4,5-tetrahydropyridine-2,6-dicarboxylate N-succinyltransferase (EC 2.3.1.117). Genes: dapD (SAMN05444279_108110, A0A1M4WE56)
  (S)-2,3,4,5-tetrahydrodipicolinate + succinyl-CoA + H2O = (S)-2-succinylamino-6-oxoheptanedioate + CoA [RHEA:17325]
Step 3 of 3: succinyl-diaminopimelate desuccinylase (EC 3.5.1.18). Genes: dapE (SAMN05444279_108106, A0A1M4WE41)
  N-succinyl-(2S,6S)-2,6-diaminopimelate + H2O = (2S,6S)-2,6-diaminopimelate + succinate [RHEA:22608]

Sub-pathway: DL-2,6-diaminopimelate from LL-2,6-diaminopimelate
Step 1 of 1: diaminopimelate epimerase (EC 5.1.1.7). Genes: dapF (SAMN05444279_101180, A0A1M4SM22)
  (2S,6S)-2,6-diaminopimelate = meso-2,6-diaminopimelate [RHEA:15393]

Sub-pathway: L-lysine from DL-2,6-diaminopimelate
Step 1 of 1: diaminopimelate decarboxylase (EC 4.1.1.20). Genes: lysA (SAMN05444279_12540, A0A1M5AEG5)
  meso-2,6-diaminopimelate + H(+) = L-lysine + CO2 [RHEA:15101]
